Organism: Metabacillus sediminilitoris. Proteins placed by automatic annotation (unreviewed entries).

Sub-pathway: S-methyl-5-thio-alpha-D-ribose 1-phosphate from S-methyl-5'-thioadenosine (hydrolase route)
Step 1 of 2: adenosylhomocysteine nucleosidase (EC 3.2.2.9); methylthioadenosine nucleosidase (EC 3.2.2.16). Genes: mtnN (E6W99_09880, A0A4S4BZI5)
  S-methyl-5'-thioadenosine + H2O = 5-(methylsulfanyl)-D-ribose + adenine [RHEA:13617]
  S-adenosyl-L-homocysteine + H2O = S-(5-deoxy-D-ribos-5-yl)-L-homocysteine + adenine [RHEA:17805]
  5'-deoxyadenosine + H2O = 5-deoxy-D-ribose + adenine [RHEA:29859]
Step 2 of 2: S-methyl-5-thioribose kinase (EC 2.7.1.100). Genes: mtnK (E6W99_18790, A0A4S4BSC5)
  5-(methylsulfanyl)-D-ribose + ATP = 5-(methylsulfanyl)-alpha-D-ribose 1-phosphate + ADP + H(+) [RHEA:22312]

Sub-pathway: L-methionine from S-methyl-5-thio-alpha-D-ribose 1-phosphate
Step 1 of 6: S-methyl-5-thioribose-1-phosphate isomerase (EC 5.3.1.23). Genes: mtnA (E6W99_18795, A0A4S4BQZ4)
  5-(methylsulfanyl)-alpha-D-ribose 1-phosphate = 5-(methylsulfanyl)-D-ribulose 1-phosphate [RHEA:19989]
Step 2 of 6: methylthioribulose 1-phosphate dehydratase (EC 4.2.1.109). Genes: mtnB (E6W99_18765, A0A4S4BSZ7)
  5-(methylsulfanyl)-D-ribulose 1-phosphate = 5-methylsulfanyl-2,3-dioxopentyl phosphate + H2O [RHEA:15549]
Step 3 of 6: 2,3-diketo-5-methylthiopentyl-1-phosphate enolase (EC 5.3.2.5). Genes: mtnW (E6W99_18775, A0A4S4BR02)
  5-methylsulfanyl-2,3-dioxopentyl phosphate = 2-hydroxy-5-methylsulfanyl-3-oxopent-1-enyl phosphate [RHEA:18769]
Step 4 of 6: 2-hydroxy-3-keto-5-methylthiopentenyl-1-phosphate phosphatase (EC 3.1.3.87). Genes: mtnX (E6W99_18770, A0A4S4BQY9)
  2-hydroxy-5-methylsulfanyl-3-oxopent-1-enyl phosphate + H2O = 1,2-dihydroxy-5-(methylsulfanyl)pent-1-en-3-one + phosphate [RHEA:14481]
Step 5 of 6: acireductone dioxygenase (Fe(2+)-requiring) (EC 1.13.11.54); acireductone dioxygenase (Ni(2+)-requiring) (EC 1.13.11.53). Genes: mtnD (E6W99_18760, A0A4S4BRD3)
  1,2-dihydroxy-5-(methylsulfanyl)pent-1-en-3-one + O2 = 4-methylsulfanyl-2-oxobutanoate + formate + 2 H(+) [RHEA:24504]
  1,2-dihydroxy-5-(methylsulfanyl)pent-1-en-3-one + O2 = 3-(methylsulfanyl)propanoate + CO + formate + 2 H(+) [RHEA:14161]

Pathway: L-methionine biosynthesis via salvage pathway (amino-acid biosynthesis) in Metabacillus sediminilitoris.
